(R)-mevalonate biosynthesis in Drepanopeziza brunnea f. sp. 'multigermtubi' MB_m1

Class: Metabolic intermediate biosynthesis. Proteins placed by automatic annotation (unreviewed entries).

Sub-pathway: (R)-mevalonate from acetyl-CoA
Step 3 of 3: hydroxymethylglutaryl-CoA reductase (NADPH) (EC 1.1.1.34). Genes: MBM_03374 (K1WZF8)
  (R)-mevalonate + 2 NADP(+) + CoA = (3S)-3-hydroxy-3-methylglutaryl-CoA + 2 NADPH + 2 H(+) [RHEA:15989]
